A KEGG organism pathway
Organism: Camponotus floridanus (Florida carpenter ant) (Eukaryotes > Animals > Insects > Hymenoptera)
The steps and any description are KEGG's general ones. This genome's genes are matched to them by orthology.

Interactions and regulation (reference wiring, genes placed by orthology):
- 105248457 [CALM]/105250944 [CALM]/105251772 [CALM] binds ninaC/105257790 [MYO3].
- ninaC/105257790 [MYO3] binds Arp1 group (Arp1, 105247798 [ACTB_G1], 105258140 [ACTB_G1], 105258141 [ACTB_G1], 105258142 [ACTB_G1]).
- Arr2 binds ninaC/105257790 [MYO3].
- Galphaq/Gbeta76C/Ggamma30A activates Plc21C/105249554 [PLCB]/105254466 [PLCB].
- Plc21C/105249554 [PLCB]/105254466 [PLCB] activates Diacylglycerol and D-myo-Inositol 1,4,5-trisphosphate.
- Diacylglycerol activates Pkc53E.
- Pkc53E activates Trpgamma/trp by phosphorylation.
- D-myo-Inositol 1,4,5-trisphosphate activates Itpr.
- CaMKII inhibits Arr2 by phosphorylation.
- Arachidonate activates Trpgamma/trp.
- Calcium cation activates Pkc53E.
- Calcium cation binds 105248457 [CALM]/105250944 [CALM]/105251772 [CALM].
- Arr2 changes state to Arr2.
- Calcium cation acts indirectly on Trpgamma/trp.

Genes:
- Galphaq (105252106): guanine nucleotide-binding protein G(q) subunit alpha isoform X1 [K04634]
- Gbeta76C (105249531): guanine nucleotide-binding protein subunit beta-2 [K07972]
- Ggamma30A (105252321): guanine nucleotide-binding protein subunit gamma-e [K04547]
- 105249554: 1-phosphatidylinositol 4,5-bisphosphate phosphodiesterase [K05858; EC 3.1.4.11]
- 105254466: 1-phosphatidylinositol 4,5-bisphosphate phosphodiesterase isoform X1 [K05858; EC 3.1.4.11]
- Plc21C (105255784): 1-phosphatidylinositol 4,5-bisphosphate phosphodiesterase classes I and II isoform X3 [K05858; EC 3.1.4.11]
- Trpgamma (105257707): transient receptor potential-gamma protein [K04967]
- trp (105258619): transient receptor potential protein [K04967]
- trpl (105251309): transient-receptor-potential-like protein [K13803]
- Pkc53E (105256106): protein kinase C, brain isozyme isoform X1 [K02677; EC 2.7.11.13]
- 105248457: calmodulin-like protein 4 [K02183]
- 105250944: calmodulin [K02183]
- 105251772: calmodulin-beta isoform X1 [K02183]
- 105257790: myosin-IIIb isoform X1 [K08834; EC 2.7.11.1]
- ninaC (105258971): neither inactivation nor afterpotential protein C [K08834; EC 2.7.11.1]
- 105247798: actin, clone 403 [K05692]
- Arp1 (105251923): actin-5C [K05692]
- 105258140: actin-5, muscle-specific [K05692]
- 105258141: actin-5, muscle-specific [K05692]
- 105258142: actin, muscle [K05692]
- Arr2 (105252592): arrestin homolog [K13805]
- Itpr (105255588): inositol 1,4,5-trisphosphate receptor isoform X1 [K04958]
- Gprk1 (105258109): G protein-coupled receptor kinase 1 [K00910; EC 2.7.11.15]
- CaMKII (105254953): calcium/calmodulin-dependent protein kinase type II alpha chain isoform X2 [K04515; EC 2.7.11.17]
- inaE (105254170): sn1-specific diacylglycerol lipase alpha isoform X3 [K13806; EC 3.1.1.116]
- 105259202: sn1-specific diacylglycerol lipase beta isoform X1 [K13806; EC 3.1.1.116]

Name of this pathway: Phototransduction - fly - Camponotus floridanus (Florida carpenter ant)
KEGG pathway cfo04745
Class: Organismal Systems > Sensory system
